Pathway: Butanoate metabolism - Candidatus Chlorohelix allophototropha
KEGG pathway call00650
Organism: Candidatus Chlorohelix allophototropha (Prokaryotes > Bacteria > Chloroflexota > Chlorohelix)
Genes are placed on KEGG's reference pathway by orthology. The organism may not use every step.
Class: Metabolism > Carbohydrate metabolism

[Reactions]
  Acetyl-CoA <=> Acetoacetyl-CoA. 2 Acetyl-CoA <=> CoA + Acetoacetyl-CoA (R00238, EC 2.3.1.9). Catalysed by acetyl-CoA C-acetyltransferase: OZ401_000290, OZ401_003039, OZ401_003043.
  (S)-3-Hydroxy-3-methylglutaryl-CoA => Acetoacetate + Acetyl-CoA. (S)-3-Hydroxy-3-methylglutaryl-CoA <=> Acetyl-CoA + Acetoacetate (R01360, EC 4.1.3.4). Catalysed by hydroxymethylglutaryl-CoA lyase: OZ401_000263.
  Succinate semialdehyde => Succinate. Succinate semialdehyde + NAD+ + H2O <=> Succinate + NADH + H+ (R00713, EC 1.2.1.16). Catalysed by succinate-semialdehyde dehydrogenase / glutarate-semialdehyde dehydrogenase: OZ401_004681.
  Succinate semialdehyde => Succinate. Succinate semialdehyde + NADP+ + H2O <=> Succinate + NADPH + H+ (R00714, EC 1.2.1.16, 1.2.1.79). Catalysed by succinate-semialdehyde dehydrogenase / glutarate-semialdehyde dehydrogenase: OZ401_004681.
  Succinate <=> Fumarate. Quinone + Succinate <=> Hydroquinone + Fumarate (R02164, EC 1.3.5.1). Catalysed by succinate dehydrogenase flavoprotein subunit: sdhA (OZ401_003637); succinate dehydrogenase iron-sulfur subunit: OZ401_003636; succinate dehydrogenase cytochrome b subunit: sdhC (OZ401_003639); succinate dehydrogenase membrane anchor subunit: OZ401_003638.
  Pyruvate => (S)-2-Acetolactate. (S)-2-Acetolactate + CO2 <=> 2 Pyruvate (R00226, EC 2.2.1.6). Catalysed by acetolactate synthase I/II/III large subunit: ilvB (OZ401_000741), OZ401_001827; acetolactate synthase I/III small subunit: ilvN (OZ401_000740).
  Pyruvate => Acetyl-CoA. 2 Reduced ferredoxin + Acetyl-CoA + CO2 + 2 H+ <=> 2 Oxidized ferredoxin + Pyruvate + CoA (R01196, EC 1.2.7.1, 1.2.7.11). Catalysed by 2-oxoglutarate/2-oxoacid ferredoxin oxidoreductase subunit alpha: vorB (OZ401_001015), OZ401_003248; 2-oxoglutarate/2-oxoacid ferredoxin oxidoreductase subunit beta: OZ401_001014, OZ401_003247; pyruvate-ferredoxin/flavodoxin oxidoreductase: nifJ (OZ401_001073).
  Butanoyl-CoA => Crotonoyl-CoA. Butanoyl-CoA + FAD <=> FADH2 + Crotonoyl-CoA (R01175, EC 1.3.8.1). Catalysed by butyryl-CoA dehydrogenase: OZ401_001878, OZ401_002029, OZ401_002281, OZ401_003798.
  Crotonoyl-CoA <=> (S)-3-Hydroxybutanoyl-CoA. (S)-3-Hydroxybutanoyl-CoA <=> Crotonoyl-CoA + H2O (R03026, EC 4.2.1.150). Catalysed by short-chain-enoyl-CoA hydratase: OZ401_003799.
  (S)-3-Hydroxybutanoyl-CoA <=> Acetoacetyl-CoA. (S)-3-Hydroxybutanoyl-CoA + NAD+ <=> Acetoacetyl-CoA + NADH + H+ (R01975, EC 1.1.1.35). Catalysed by 3-hydroxyacyl-CoA dehydrogenase: OZ401_002750.
  (S)-3-Hydroxybutanoyl-CoA <=> Acetoacetyl-CoA. (S)-3-Hydroxybutanoyl-CoA + NADP+ <=> Acetoacetyl-CoA + NADPH + H+ (R01976, EC 1.1.1.157). Catalysed by 3-hydroxybutyryl-CoA dehydrogenase: OZ401_002836, OZ401_003413, OZ401_003800.
  (R)-3-Hydroxybutanoyl-CoA <=> Acetoacetyl-CoA. (R)-3-Hydroxybutanoyl-CoA + NADP+ <=> Acetoacetyl-CoA + NADPH + H+ (R01977, EC 1.1.1.36). Catalysed by acetoacetyl-CoA reductase: OZ401_003046, fabG (OZ401_004094).
  (R)-3-Hydroxybutanoyl-CoA <=> Poly-beta-hydroxybutyrate. n (R)-3-Hydroxybutanoyl-CoA <=> Poly-beta-hydroxybutyrate + n CoA (R04254, EC 2.3.1.304). Catalysed by poly[(R)-3-hydroxyalkanoate] polymerase subunit PhaC: phaC (OZ401_001824), phaC (OZ401_003044), OZ401_003208, OZ401_003812, phaC (OZ401_004576).
  2-Hydroxyglutarate <=> 2-Hydroxyglutaryl-CoA. Acetyl-CoA + 2-Hydroxyglutarate <=> Acetate + 2-Hydroxyglutaryl-CoA (R04000, EC 2.8.3.12). Catalysed by glutaconate CoA-transferase, subunit A: OZ401_001037, OZ401_003391; glutaconate CoA-transferase, subunit B: OZ401_001038, OZ401_003390.
  4-Hydroxybutanoic acid <=> 4-Hydroxybutyryl-CoA. 4-Hydroxybutanoic acid + Acetyl-CoA <=> 4-Hydroxybutyryl-CoA + Acetate (R05336, EC 2.8.3.-). Catalysed by 4-hydroxybutyrate CoA-transferase: OZ401_001460.
  Succinyl-CoA <=> Succinate. Succinyl-CoA + Acetate <=> Acetyl-CoA + Succinate (R10343, EC 2.8.3.18). Catalysed by succinyl-CoA:acetate CoA-transferase: OZ401_004158.
